Organism: Chenopodium quinoa
Source: MapMan bin assignment (PLAZA 5.0)

Genes assigned to this bin (8):
- LOC110689861 (histone-lysine N-methyltransferase SUVR4-like)
- LOC110739872 (histone-lysine N-methyltransferase SUVR3-like)
- LOC110686232 (histone-lysine N-methyltransferase SUVR5-like)
- LOC110701490 (probable inactive histone-lysine N-methyltransferase SUVR2)
- LOC110728006 (probable inactive histone-lysine N-methyltransferase SUVR2)
- LOC110735875 (histone-lysine N-methyltransferase SUVR4)
- LOC110723118 (histone-lysine N-methyltransferase SUVR5-like)
- LOC110689722 (probable inactive histone-lysine N-methyltransferase SUVR2)

MapMan bin: Chromatin organisation > post-translational histone modification > histone lysine methylation > class-V histone methyltransferase (Suvar)
Identifier: 12.3.3.6
Parent bin: Chromatin organisation > post-translational histone modification > histone lysine methylation
